L-valine biosynthesis in Humisphaera borealis

Class: Amino-acid biosynthesis. Proteins placed by automatic annotation (unreviewed entries).

Sub-pathway: L-valine from pyruvate
Step 1 of 4: acetolactate synthase (EC 2.2.1.6). Genes: ilvN (IPV69_09565, A0A7M2X2D1), ilvB (IPV69_12980, A0A7M2X5X6)
  2 pyruvate + H(+) = (2S)-2-acetolactate + CO2 [RHEA:25249]
Step 2 of 4: ketol-acid reductoisomerase (NADP(+)) (EC 1.1.1.86); ketol-acid reductoisomerase [NAD(P)(+)] (EC 1.1.1.383). Genes: ilvC (IPV69_21535, A0A7M2WU38)
  (2R)-2,3-dihydroxy-3-methylbutanoate + NADP(+) = (2S)-2-acetolactate + NADPH + H(+) [RHEA:22068]
  (2R,3R)-2,3-dihydroxy-3-methylpentanoate + NADP(+) = (S)-2-ethyl-2-hydroxy-3-oxobutanoate + NADPH + H(+) [RHEA:13493]
Step 3 of 4: dihydroxy-acid dehydratase (EC 4.2.1.9). Genes: ilvD (IPV69_03530, A0A7M2X038)
  (2R)-2,3-dihydroxy-3-methylbutanoate = 3-methyl-2-oxobutanoate + H2O [RHEA:24809]
  (2R,3R)-2,3-dihydroxy-3-methylpentanoate = (S)-3-methyl-2-oxopentanoate + H2O [RHEA:27694]
Step 4 of 4: branched-chain-amino-acid transaminase (EC 2.6.1.42). Genes: ilvE (IPV69_25545, A0A7M2WVF7)
  L-isoleucine + 2-oxoglutarate = (S)-3-methyl-2-oxopentanoate + L-glutamate [RHEA:24801]
  L-leucine + 2-oxoglutarate = 4-methyl-2-oxopentanoate + L-glutamate [RHEA:18321]
  L-valine + 2-oxoglutarate = 3-methyl-2-oxobutanoate + L-glutamate [RHEA:24813]
